Organism: Acetomicrobium mobile DSM 13181. Proteins placed by automatic annotation (unreviewed entries).

Sub-pathway: UDP from UMP (UMPK route)
Step 1 of 1: UMP kinase (EC 2.7.4.22). Genes: pyrH (Anamo_1419, I4BXL9)
  UMP + ATP = UDP + ADP [RHEA:24400]

Sub-pathway: CTP from UDP
Step 2 of 2: CTP synthase (glutamine hydrolyzing) (EC 6.3.4.2). Genes: pyrG (Anamo_1517, I4BXW1)
  UTP + L-glutamine + ATP + H2O = CTP + L-glutamate + ADP + phosphate + 2 H(+) [RHEA:26426]
  L-glutamine + H2O = L-glutamate + NH4(+) [RHEA:15889]
  UTP + NH4(+) + ATP = CTP + ADP + phosphate + 2 H(+) [RHEA:16597]

Pathway: CTP biosynthesis via de novo pathway (pyrimidine metabolism) in Acetomicrobium mobile DSM 13181.
